A KEGG organism pathway
Organism: Micromonospora cathayae (Prokaryotes > Bacteria > Actinomycetota > Micromonospora)
Genes are placed on KEGG's reference pathway by orthology. The organism may not use every step.
Only part of this genome's gene assignments is listed here.

## Genes
* ffs (PVK37_04890): signal recognition particle 4.5S RNA [K01983]
* secA (PVK37_11625): preprotein translocase subunit SecA [K03070; EC 7.4.2.8]
* secA2 (PVK37_18870): preprotein translocase subunit SecA [K03070; EC 7.4.2.8]
* secE (PVK37_02625): preprotein translocase subunit SecE [K03073]
* secF (PVK37_17420): preprotein translocase subunit SecF [K03074]
* secG (PVK37_27745): preprotein translocase subunit SecG [K03075]
* secY (PVK37_02440): preprotein translocase subunit SecY [K03076]
* ffh (PVK37_13995): signal recognition particle subunit SRP54 [K03106; EC 3.6.5.4]
* ftsY (PVK37_13970): fused signal recognition particle receptor [K03110]
* tatA (PVK37_19225): sec-independent protein translocase protein TatA [K03116]
* tatC (PVK37_19230): sec-independent protein translocase protein TatC [K03118]
* yajC (PVK37_17410): preprotein translocase subunit YajC [K03210]

The pathway described above: Protein export - Micromonospora cathayae
KEGG pathway mcay03060
Class: Genetic Information Processing > Folding, sorting and degradation
